Organism: Homo sapiens

Components:
1. ERI1 (3'-5' exoribonuclease 1, UniProt Q8IV48)
2. RAMAC (RNA guanine-N7 methyltransferase activating subunit, UniProt Q9BTL3)

hu.MAP: huMAP3_05148.1
Evidence: machine learning method evidence used in automatic assertion (ECO:0008004)

Complex: Predicted complex ERI1-RAMAC
Complex Portal accession: CPX-22373